16S rRNA modification in Frankia alni ACN14a

Genome GCF_000058485.1 (Actinomycetota); 10 of 16 orthologous groups present.

- RsmA, 16S rRNA A1518 and A1519 N6-dimethyltransferase RsmA/KsgA/DIM1 (COG0030; EC 2.1.1.182): FRAAL_RS18665 (WP_231861085.1, 105 aa), FRAAL_RS27425 (WP_256788006.1, 293 aa)
- RsmB, 16S rRNA C967 or C1407 C5-methylase, RsmB/RsmF family (COG0144; EC 2.1.1.176): FRAAL_RS22790 (WP_011606319.1, 497 aa)
- RsmD, 16S rRNA G966 N2-methylase RsmD (COG0742; EC 2.1.1.171): FRAAL_RS32130 (WP_083867048.1, 185 aa)
- RsmE, 16S rRNA U1498 N3-methylase RsmE (COG1385; EC 2.1.1.193): FRAAL_RS08710 (WP_011603180.1, 255 aa)
- RsmG, 16S rRNA G527 N7-methylase RsmG (COG0357; EC 2.1.1.170): FRAAL_RS30045 (WP_011607913.1, 262 aa)
- RmsH, 16S rRNA C1402 N4-methylase RsmH (COG0275; EC 2.1.1.199): FRAAL_RS09560 (WP_011603353.1, 325 aa)
- RsmI, 16S rRNA C1402 (ribose-2'-O) methylase RsmI (COG0313; EC 2.1.1.198): FRAAL_RS27445 (WP_011607337.1, 375 aa)
- RimM, 16S rRNA maturation factor RimM (COG0806): FRAAL_RS25240 (WP_011606863.1, 180 aa)
- RsuA, 16S rRNA U516 or 23S rRNA U2605 pseudouridylate synthase RsuA (COG1187; EC 5.4.99.19): FRAAL_RS09825 (WP_011603418.1, 254 aa)
- YbeY, 16S rRNA maturation RNase YbeY (COG0319): FRAAL_RS08720 (WP_011603182.1, 181 aa)
Not found in this genome: RsmC (COG2813), IMP4 (COG2136), Nop10 (COG2260), Tsr3 (COG2042), GAR1 (COG3277), RlmE (COG0293)
